A KEGG organism pathway
Organism: Arachis ipaensis (Eukaryotes > Plants > Eudicots > Pea family)
The steps and any description are KEGG's general ones. This genome's genes are matched to them by orthology.

Reactions
- L-Cysteate => Taurine. L-Cysteate <=> Taurine + CO2 (R01682, EC 4.1.1.15). Catalysed by glutamate decarboxylase: 107644071, 107638234, 107631418, 107609559.
- Taurine => 5-L-Glutamyl-taurine. (5-L-Glutamyl)-peptide + Taurine <=> Peptide + 5-L-Glutamyl-taurine (R01687, EC 2.3.2.2). Catalysed by gamma-glutamyltranspeptidase / glutathione hydrolase / leukotriene-C4 hydrolase: GGT4 (107644460), 107623991.
- 3-Sulfino-L-alanine => Hypotaurine. 3-Sulfino-L-alanine <=> Hypotaurine + CO2 (R02466, EC 4.1.1.15). Catalysed by glutamate decarboxylase: 107644071, 107638234, 107631418, 107609559.
- Hypotaurine => Taurine. Hypotaurine + NADPH + H+ + Oxygen <=> Taurine + NADP+ + H2O (R12959, EC 1.8.1.-). Catalysed by dimethylaniline monooxygenase (N-oxide forming) / hypotaurine monooxygenase: 107648538, 107635839, 107634495, 107630607, 107605541.

This pathway is Taurine and hypotaurine metabolism - Arachis ipaensis.
KEGG pathway aip00430
Class: Metabolism > Metabolism of other amino acids
